L-threonine degradation via oxydo-reductase pathway in Streptomyces tirandamycinicus

Class: Amino-acid degradation. Proteins placed by automatic annotation (unreviewed entries).

Sub-pathway: glycine from L-threonine
Step 1 of 2: L-threonine 3-dehydrogenase (EC 1.1.1.103). Genes: tdh (DDW44_29640, A0A2S1T1H5)
  L-threonine + NAD(+) = (2S)-2-amino-3-oxobutanoate + NADH + H(+) [RHEA:13161]
Step 2 of 2: glycine C-acetyltransferase (EC 2.3.1.29). Genes: kbl (DDW44_29645, A0A2S1T1K9)
  glycine + acetyl-CoA = (2S)-2-amino-3-oxobutanoate + CoA [RHEA:20736]
